Isopentenyl diphosphate biosynthesis via mevalonate pathway in Methanoregula formicica SMSP

Class: Isoprenoid biosynthesis. Proteins placed by automatic annotation (unreviewed entries).

Sub-pathway: isopentenyl diphosphate from (R)-mevalonate
Step 1 of 3: mevalonate kinase (EC 2.7.1.36). Genes: mvk (Metfor_0495, L0HC06)
  (R)-mevalonate + ATP = (R)-5-phosphomevalonate + ADP + H(+) [RHEA:17065]
